# Short Stature, Onychodysplasia, Facial Dysmorphism, and Hypotrichosis

Organism: Mus musculus
Source: Rat Genome Database disease ontology annotations
Evidence codes: ISO sequence orthology

Genes annotated directly (1):
- Poc1a (POC1 centriolar protein A): ISO from OMIM; ISO from ClinVar PMID:25741868

Identifier: DOID:9003030
Synonyms: POC1A-RELATED CONDITION; SHORT STATURE-ONYCHODYSPLASIA-FACIAL DYSMORPHISM-HYPOTRICHOSIS SYNDROME; SOFT; SOFT Syndrome
Parent terms: is a hypotrichosis; is a Malformed Nails; is a Facies; is a Growth Disorders
